# Glycolysis / Gluconeogenesis - Conexibacter woesei
KEGG pathway cwo00010
Organism: Conexibacter woesei (Prokaryotes > Bacteria > Actinomycetota > Conexibacter)
Genes are placed on KEGG's reference pathway by orthology. The organism may not use every step.
Class: Metabolism > Carbohydrate metabolism

Glycolysis is the process of converting glucose into pyruvate and generating small amounts of ATP (energy) and NADH (reducing power). It is a central pathway that produces important precursor metabolites: six-carbon compounds of glucose-6P and fructose-6P and three-carbon compounds of glycerone-P, glyceraldehyde-3P, glycerate-3P, phosphoenolpyruvate, and pyruvate. Acetyl-CoA, another important precursor metabolite, is produced by oxidative decarboxylation of pyruvate. When the enzyme genes of this pathway are examined in completely sequenced genomes, the reaction steps of three-carbon compounds from glycerone-P to pyruvate form a conserved core module, which is found in almost all organisms and which sometimes contains operon structures in bacterial genomes. Gluconeogenesis is a synthesis pathway of glucose from noncarbohydrate precursors. It is essentially a reversal of glycolysis with minor variations of alternative paths.

Glycolysis (Embden-Meyerhof pathway), glucose => pyruvate (module M00001, complete in this genome):
1) alpha-D-Glucose => alpha-D-Glucose 6-phosphate. ATP + alpha-D-Glucose <=> ADP + alpha-D-Glucose 6-phosphate (R01786, EC 2.7.1.2). Catalysed by glucokinase: Cwoe_3307, Cwoe_5641, Cwoe_5264.
2) alpha-D-Glucose 6-phosphate <=> D-Fructose 6-phosphate (R13199, EC 5.3.1.9). Catalysed by transaldolase / glucose-6-phosphate isomerase: Cwoe_4691; glucose/mannose-6-phosphate isomerase: Cwoe_4612.
3) D-Fructose 6-phosphate => D-Fructose 1,6-bisphosphate. ATP + D-Fructose 6-phosphate <=> ADP + D-Fructose 1,6-bisphosphate (R00756, EC 2.7.1.11). Catalysed by ATP-dependent phosphofructokinase / diphosphate-dependent phosphofructokinase: Cwoe_2862.
4) D-Fructose 1,6-bisphosphate <=> Glycerone phosphate + D-Glyceraldehyde 3-phosphate (R01068, EC 4.1.2.13). Catalysed by fructose-bisphosphate aldolase, class I: Cwoe_0362.
5) Glycerone phosphate <=> D-Glyceraldehyde 3-phosphate. D-Glyceraldehyde 3-phosphate <=> Glycerone phosphate (R01015, EC 5.3.1.1). Catalysed by triosephosphate isomerase (TIM): Cwoe_4528.
6) D-Glyceraldehyde 3-phosphate <=> 3-Phospho-D-glyceroyl phosphate. D-Glyceraldehyde 3-phosphate + Orthophosphate + NAD+ <=> 3-Phospho-D-glyceroyl phosphate + NADH + H+ (R01061, EC 1.2.1.12). Catalysed by glyceraldehyde 3-phosphate dehydrogenase (phosphorylating): Cwoe_4530.
7) 3-Phospho-D-glyceroyl phosphate <=> 3-Phospho-D-glycerate. ATP + 3-Phospho-D-glycerate <=> ADP + 3-Phospho-D-glyceroyl phosphate (R01512, EC 2.7.2.3). Catalysed by phosphoglycerate kinase: Cwoe_4529.
8) 3-Phospho-D-glycerate <=> 2-Phospho-D-glycerate. 2-Phospho-D-glycerate <=> 3-Phospho-D-glycerate (R01518, EC 5.4.2.12). Catalysed by 2,3-bisphosphoglycerate-independent phosphoglycerate mutase: Cwoe_4527.
9) 2-Phospho-D-glycerate <=> Phosphoenolpyruvate. 2-Phospho-D-glycerate <=> Phosphoenolpyruvate + H2O (R00658, EC 4.2.1.11). Catalysed by enolase 1/2/3: Cwoe_5238, Cwoe_2097, Cwoe_2755.
10) Phosphoenolpyruvate => Pyruvate. ATP + Pyruvate <=> ADP + Phosphoenolpyruvate (R00200, EC 2.7.1.40). Catalysed by pyruvate kinase: Cwoe_1054.

Gluconeogenesis, oxaloacetate => fructose-6P (module M00003, complete in this genome):
1) Oxaloacetate => Phosphoenolpyruvate. GTP + Oxaloacetate <=> GDP + Phosphoenolpyruvate + CO2 (R00431, EC 4.1.1.32). Catalysed by phosphoenolpyruvate carboxykinase (GTP): Cwoe_4211. Alternatively: ITP + Oxaloacetate <=> IDP + Phosphoenolpyruvate + CO2 (R00726, EC 4.1.1.32). Catalysed by phosphoenolpyruvate carboxykinase (GTP): Cwoe_4211.
2) Phosphoenolpyruvate <=> 2-Phospho-D-glycerate. Reaction R00658 (Cwoe_5238, Cwoe_2097, Cwoe_2755), as in step 9 of module M00001.
3) 2-Phospho-D-glycerate <=> 3-Phospho-D-glycerate. Reaction R01518 (Cwoe_4527), as in step 8 of module M00001.
4) 3-Phospho-D-glycerate <=> 3-Phospho-D-glyceroyl phosphate. Reaction R01512 (Cwoe_4529), as in step 7 of module M00001.
5) 3-Phospho-D-glyceroyl phosphate <=> D-Glyceraldehyde 3-phosphate. Reaction R01061 (Cwoe_4530), as in step 6 of module M00001.
6) D-Glyceraldehyde 3-phosphate <=> Glycerone phosphate. Reaction R01015 (Cwoe_4528), as in step 5 of module M00001.
7) Glycerone phosphate + D-Glyceraldehyde 3-phosphate <=> D-Fructose 1,6-bisphosphate. Reaction R01068 (Cwoe_0362), as in step 4 of module M00001.
8) D-Fructose 1,6-bisphosphate => D-Fructose 6-phosphate. D-Fructose 1,6-bisphosphate + H2O <=> D-Fructose 6-phosphate + Orthophosphate (R00762, EC 3.1.3.11). Catalysed by fructose-1,6-bisphosphatase II: Cwoe_4688.

Pyruvate oxidation, pyruvate => acetyl-CoA (module M00307, complete in this genome):
1) Pyruvate + Thiamin diphosphate => 2-(alpha-Hydroxyethyl)thiamine diphosphate. Pyruvate + Thiamin diphosphate <=> 2-(alpha-Hydroxyethyl)thiamine diphosphate + CO2 (R00014, EC 1.2.4.1). Catalysed by pyruvate dehydrogenase E1 component subunit alpha: Cwoe_5216, Cwoe_2191, Cwoe_4399; pyruvate dehydrogenase E1 component subunit beta: Cwoe_5215, Cwoe_2192, Cwoe_4398; pyruvate dehydrogenase E1 component: Cwoe_0670.
2) 2-(alpha-Hydroxyethyl)thiamine diphosphate + Enzyme N6-(lipoyl)lysine <=> [Dihydrolipoyllysine-residue acetyltransferase] S-acetyldihydrolipoyllysine + Thiamin diphosphate (R03270, EC 1.2.4.1). Catalysed by pyruvate dehydrogenase E1 component subunit alpha: Cwoe_5216, Cwoe_2191, Cwoe_4399; pyruvate dehydrogenase E1 component subunit beta: Cwoe_5215, Cwoe_2192, Cwoe_4398; pyruvate dehydrogenase E1 component: Cwoe_0670.
3) [Dihydrolipoyllysine-residue acetyltransferase] S-acetyldihydrolipoyllysine <=> Acetyl-CoA + Enzyme N6-(dihydrolipoyl)lysine. Acetyl-CoA + Enzyme N6-(dihydrolipoyl)lysine <=> CoA + [Dihydrolipoyllysine-residue acetyltransferase] S-acetyldihydrolipoyllysine (R02569, EC 2.3.1.12). Catalysed by pyruvate dehydrogenase E2 component (dihydrolipoyllysine-residue acetyltransferase): Cwoe_2774, Cwoe_2751, Cwoe_0765, Cwoe_5079, Cwoe_2193, Cwoe_4397, Cwoe_0671, Cwoe_1945, Cwoe_4316, Cwoe_4078, Cwoe_4401.
- Alternative to steps 1-3: Pyruvate => Acetyl-CoA. Pyruvate + CoA + NAD+ <=> Acetyl-CoA + CO2 + NADH + H+ (R00209, EC 1.2.1.104). Catalysed by pyruvate dehydrogenase E1 component subunit alpha: Cwoe_5216, Cwoe_2191, Cwoe_4399; pyruvate dehydrogenase E1 component subunit beta: Cwoe_5215, Cwoe_2192, Cwoe_4398; pyruvate dehydrogenase E1 component: Cwoe_0670; dihydrolipoyl dehydrogenase: Cwoe_4396, Cwoe_0768; pyruvate dehydrogenase E2 component (dihydrolipoyllysine-residue acetyltransferase): Cwoe_2774, Cwoe_2751, Cwoe_0765, Cwoe_5079, Cwoe_2193, Cwoe_4397, Cwoe_0671, Cwoe_1945, Cwoe_4316, Cwoe_4078, Cwoe_4401. Alternatively: 2 Reduced ferredoxin + Acetyl-CoA + CO2 + 2 H+ <=> 2 Oxidized ferredoxin + Pyruvate + CoA (R01196, EC 1.2.7.11). Catalysed by 2-oxoglutarate/2-oxoacid ferredoxin oxidoreductase subunit alpha: Cwoe_4712; 2-oxoglutarate/2-oxoacid ferredoxin oxidoreductase subunit beta: Cwoe_4711.
4) Enzyme N6-(dihydrolipoyl)lysine <=> Enzyme N6-(lipoyl)lysine. Enzyme N6-(dihydrolipoyl)lysine + NAD+ <=> Enzyme N6-(lipoyl)lysine + NADH + H+ (R07618, EC 1.8.1.4). Catalysed by dihydrolipoyl dehydrogenase: Cwoe_4396, Cwoe_0768.

Further reactions:
- alpha-D-Glucose <=> beta-D-Glucose (R01602, EC 5.1.3.3). Catalysed by aldose 1-epimerase: Cwoe_1267, Cwoe_1483, Cwoe_5648.
- beta-D-Glucose => beta-D-Glucose 6-phosphate. ATP + beta-D-Glucose <=> ADP + beta-D-Glucose 6-phosphate (R01600, EC 2.7.1.2). Catalysed by glucokinase: Cwoe_3307, Cwoe_5641, Cwoe_5264.
- alpha-D-Glucose 6-phosphate <=> beta-D-Glucose 6-phosphate (R02739, EC 5.3.1.9). Catalysed by transaldolase / glucose-6-phosphate isomerase: Cwoe_4691; glucose/mannose-6-phosphate isomerase: Cwoe_4612.
- alpha-D-Glucose 6-phosphate <=> beta-D-Fructose 6-phosphate (R02740, EC 5.3.1.9). Catalysed by transaldolase / glucose-6-phosphate isomerase: Cwoe_4691; glucose/mannose-6-phosphate isomerase: Cwoe_4612.
- D-Fructose 6-phosphate <=> D-Fructose 1,6-bisphosphate. Diphosphate + D-Fructose 6-phosphate <=> Orthophosphate + D-Fructose 1,6-bisphosphate (R00764, EC 2.7.1.90). Catalysed by ATP-dependent phosphofructokinase / diphosphate-dependent phosphofructokinase: Cwoe_2862.
- Pyruvate <=> Phosphoenolpyruvate. ATP + Pyruvate + Orthophosphate <=> AMP + Phosphoenolpyruvate + Diphosphate (R00206, EC 2.7.9.1). Catalysed by pyruvate, orthophosphate dikinase: Cwoe_3104.
- Acetyl-CoA => Acetate. ATP + Acetate + CoA <=> ADP + Acetyl-CoA + Orthophosphate (R00229, EC 6.2.1.13). Catalysed by acetate---CoA ligase (ADP-forming): Cwoe_2818.
- Acetate => Acetyl-CoA. ATP + Acetate + CoA <=> AMP + Diphosphate + Acetyl-CoA (R00235, EC 6.2.1.1). Catalysed by acetyl-CoA synthetase: Cwoe_4442, Cwoe_1140, Cwoe_1141, Cwoe_2113, Cwoe_4225.
- Acetaldehyde <=> Acetate. Acetaldehyde + NAD+ + H2O <=> Acetate + NADH + H+ (R00710, EC 1.2.1.3). Catalysed by aldehyde dehydrogenase (NAD+): Cwoe_1420.
- Ethanol <=> Acetaldehyde. Ethanol + NAD+ <=> Acetaldehyde + NADH + H+ (R00754, EC 1.1.1.1). Catalysed by S-(hydroxymethyl)glutathione dehydrogenase / alcohol dehydrogenase: Cwoe_3280; alcohol dehydrogenase, propanol-preferring: Cwoe_5373.
- Salicin 6-phosphate => beta-D-Glucose 6-phosphate. Salicin 6-phosphate + H2O <=> Salicyl alcohol + beta-D-Glucose 6-phosphate (R05134, EC 3.2.1.86). Catalysed by 6-phospho-beta-glucosidase: Cwoe_5443.
- Arbutin 6-phosphate => beta-D-Glucose 6-phosphate. Arbutin 6-phosphate + H2O <=> Hydroquinone + beta-D-Glucose 6-phosphate (R05133, EC 3.2.1.86). Catalysed by 6-phospho-beta-glucosidase: Cwoe_5443.

Modules complete in this genome:
- Glycolysis, core module involving three-carbon compounds (M00002)
- Gluconeogenesis, oxaloacetate => fructose-6P (M00003)
- Glycolysis (Embden-Meyerhof pathway), glucose => pyruvate (M00001)
- Pyruvate oxidation, pyruvate => acetyl-CoA (M00307)
